EMBL GEMs Halomicronema hongdechloris C2206: Nitrogen metabolism
Organism: Halomicronema hongdechloris C2206
10 reactions and 7 genes.
The model file names no subsystems; reactions are grouped by the subsystem or pathway that their identifiers have in BiGG, VMH, KEGG or MetaCyc, so a group may be only a fragment of its pathway.

1. Allantoinase (ALLTN), EC 3.5.2.5
   Allantoin + H2O -> Allantoate + H+  (cytosol)

2. Cyanate aminohydrolase (CYNTAH), EC 4.2.1.104
   Cyanate + 3 H+ + Bicarbonate -> 2 CO2 + Ammonium  (cytosol)
   Genes: WP_080812301.1

3. L-glutamate ferredoxin oxidoreductase (GLMS_syn), EC 1.4.7.1
   2-Oxoglutarate + L-Glutamine + 2 H+ + 2 Reduced ferredoxin -> 2 L-Glutamate + 2 Oxidized ferredoxin  (cytosol)
   Genes: WP_088429184.1

4. GLYCL 2 (GLYCL_2), EC 2.1.2.10
   CO2 + 5,10-Methylenetetrahydrofolate + Nicotinamide adenine dinucleotide - reduced + Ammonium -> Glycine + Nicotinamide adenine dinucleotide + 5,6,7,8-Tetrahydrofolate  (cytosol)
   Genes: WP_088431693.1

5. Ferredoxin-nitrate reductase (NAR_syn), EC 1.7.7.2
   2 H+ + Nitrate + 2 Reduced ferredoxin -> H2O + Nitrite + 2 Oxidized ferredoxin  (cytosol)
   Genes: WP_080807034.1

6. Ferredoxin-Nitrite Reductase (NOR_syn), EC 1.7.7.1
   8 H+ + Nitrite + 6 Reduced ferredoxin -> 2 H2O + Ammonium + 6 Oxidized ferredoxin  (cytosol)
   Genes: WP_080807037.1

7. Nitrate reductase (Menaquinol-8) (periplasm) (NO3R2bpp), EC 1.7.99.4
   Menaquinol 8 [cytosol] + Nitrate [periplasm] -> Menaquinone 8 [cytosol] + H2O [periplasm] + Nitrite [periplasm]

8. Nitrite Reductase (Menaquinole-8, periplasm) (NTRIR4pp)
   3 Menaquinol 8 [cytosol] + 2 H+ [periplasm] + Nitrite [periplasm] -> 3 Menaquinone 8 [cytosol] + 2 H2O [periplasm] + Ammonium [periplasm]

9. Nitric Oxide reductase (cytochrome b) periplasmic (NORZpp)
   Menaquinol 8 [cytosol] + 2 Nitric oxide [periplasm] -> Menaquinone 8 [cytosol] + H2O [periplasm] + Nitrous oxide [periplasm]
   Genes: WP_088430386.1

10. Ureidoglycolate hydrolase (UGLYCH), EC 3.5.3.19
   2 H+ + H2O + (-)-Ureidoglycolate -> CO2 + Glyoxylate + 2 Ammonium  (cytosol)
   Genes: WP_080804980.1

Genes: WP_080812301.1, WP_088429184.1, WP_088431693.1, WP_080807034.1, WP_080807037.1, WP_088430386.1, WP_080804980.1